Organism: Aedes aegypti. Proteins placed by automatic annotation (unreviewed entries).

Sub-pathway: pyridoxal 5'-phosphate from pyridoxal
Step 1 of 1: pyridoxal kinase (EC 2.7.1.35). Genes: 5572209 (Q16VB1)
  pyridoxal + ATP = pyridoxal 5'-phosphate + ADP + H(+) [RHEA:10224]
  pyridoxine + ATP = pyridoxine 5'-phosphate + ADP + H(+) [RHEA:25108]
  pyridoxamine + ATP = pyridoxamine 5'-phosphate + ADP + H(+) [RHEA:25104]

Not placed at a step:
Other members. Genes: Q1HQV7

Pathway: pyridoxal 5'-phosphate salvage (cofactor metabolism) in Aedes aegypti.
